Organism: Glycine max
Source: MapMan bin assignment (MapMan store resource 533)

Benzoyl-CoA ligase (1):
LOC100786381

MapMan bin: Clade-specific metabolism > Brassicaceae > glucosinolate biosynthesis > secondary modifications
Identifier: 30.1.1.10
Parent bin: Clade-specific metabolism > Brassicaceae > glucosinolate biosynthesis
Child terms with annotated genes: Clade-specific metabolism > Brassicaceae > glucosinolate biosynthesis > secondary modifications > benzoyl-CoA ligase (BZO1) (1)
